# Histidine metabolism - Ectopseudomonas composti ODT-54
KEGG pathway ecop00340
Organism: Ectopseudomonas composti ODT-54
Genes are placed on KEGG's reference pathway by orthology. The organism may not use every step.
Only part of this genome's gene assignments is listed here.
Class: Metabolism > Amino acid metabolism

Reactions
  3-(Imidazol-4-yl)-2-oxopropyl phosphate <=> L-Histidinol phosphate. L-Histidinol phosphate + 2-Oxoglutarate <=> 3-(Imidazol-4-yl)-2-oxopropyl phosphate + L-Glutamate (R03243, EC 2.6.1.9). Catalysed by histidinol-phosphate aminotransferase: hisC (L0Y47_04940), hisC (L0Y47_10090).
  L-Histidinol => L-Histidinal. L-Histidinol + NAD+ <=> L-Histidinal + NADH + H+ (R03012, EC 1.1.1.23). Catalysed by histidinol dehydrogenase: hisD (L0Y47_04935).
  L-Histidinal => L-Histidine. L-Histidinal + H2O + NAD+ <=> L-Histidine + NADH + H+ (R01163, EC 1.1.1.23). Catalysed by histidinol dehydrogenase: hisD.
  Urocanate => 4-Imidazolone-5-propanoate. 4-Imidazolone-5-propanoate <=> Urocanate + H2O (R02914, EC 4.2.1.49). Catalysed by urocanate hydratase: hutU (L0Y47_22950).
  L-Glutamate + L-Cysteine => gamma-L-Glutamyl-L-cysteine. ATP + L-Glutamate + L-Cysteine <=> ADP + Orthophosphate + gamma-L-Glutamyl-L-cysteine (R00894, EC 6.3.2.2). Catalysed by glutamate---cysteine ligase: gshA (L0Y47_01990).

Modules complete in this genome
  Histidine biosynthesis, PRPP => histidine (M00026)
